MapMan bin: Photosynthesis > photorespiration > aminotransferase activities > glutamate-glyoxylate transaminase
Species: Solanum tuberosum
Database: MapMan bin assignment (PLAZA 5.0)
Identifier: 1.3.3.1
Parent bin: Photosynthesis > photorespiration > aminotransferase activities

Genes assigned to this bin (1):
- LOC102586190 (glutamate--glyoxylate aminotransferase 2)
